Protein modification > phosphorylation > protein tyrosine phosphatase (PTP) superfamily > PTP phosphatase (SSU72)
Punica granatum, MapMan bin assignment (PLAZA 5.0)

Identifier: 18.4.24.3
Parent bin: Protein modification > phosphorylation > protein tyrosine phosphatase (PTP) superfamily

Genes assigned to this bin (1):
- PGR102G0744
